Organism: Geopseudomonas guangdongensis. Proteins placed by automatic annotation (unreviewed entries).

Sub-pathway: glutathione from L-cysteine and L-glutamate
Step 1 of 2: glutamate--cysteine ligase (EC 6.3.2.2). Genes: gshA (SAMN05216580_0583, A0A1H2EGJ5)
  L-cysteine + L-glutamate + ATP = gamma-L-glutamyl-L-cysteine + ADP + phosphate + H(+) [RHEA:13285]
Step 2 of 2: glutathione synthase (EC 6.3.2.3). Genes: gshB (SAMN05216580_0828, A0A1H2ETE1)
  gamma-L-glutamyl-L-cysteine + glycine + ATP = glutathione + ADP + phosphate + H(+) [RHEA:13557]

Pathway: glutathione biosynthesis (sulfur metabolism) in Geopseudomonas guangdongensis.
